MapMan bin: Cellular respiration > oxidative phosphorylation > NADH dehydrogenase complex > assembly
Species: Davidia involucrata
Database: MapMan bin assignment (PLAZA 5.0)
Identifier: 2.4.1.5
Parent bin: Cellular respiration > oxidative phosphorylation > NADH dehydrogenase complex
Child terms with annotated genes: Cellular respiration > oxidative phosphorylation > NADH dehydrogenase complex > assembly > assembly factor (CIAF1) (1)

Cellular respiration > oxidative phosphorylation > NADH dehydrogenase complex > assembly > assembly factor (CIAF1) (1):
Dinv18455
